Organism: Clostridium cylindrosporum DSM 605. Proteins placed by automatic annotation (unreviewed entries).

Member: glycine hydroxymethyltransferase (EC 2.1.2.1). Genes: glyA (CLCY_2c00410, A0A0J8G0G2)
  (6R)-5,10-methylene-5,6,7,8-tetrahydrofolate + glycine + H2O = (6S)-5,6,7,8-tetrahydrofolate + L-serine [RHEA:15481]
Member: formate--tetrahydrofolate ligase (EC 6.3.4.3). Genes: fhs (CLCY_4c00850, A0A0J8D8B8)
  (6S)-5,6,7,8-tetrahydrofolate + formate + ATP = (6R)-10-formyltetrahydrofolate + ADP + phosphate [RHEA:20221]
Member: methenyltetrahydrofolate cyclohydrolase (EC 3.5.4.9); methylenetetrahydrofolate dehydrogenase (NADP(+)) (EC 1.5.1.5). Genes: folD (CLCY_2c01100, A0A0J8D5B6), folD (CLCY_7c01630, A0A0J8DFU9)
  (6R)-5,10-methenyltetrahydrofolate + H2O = (6R)-10-formyltetrahydrofolate + H(+) [RHEA:23700]
  (6R)-5,10-methylene-5,6,7,8-tetrahydrofolate + NADP(+) = (6R)-5,10-methenyltetrahydrofolate + NADPH [RHEA:22812]
Other members. Genes: CLCY_6c00550 (A0A0J8DG11)

Pathway: tetrahydrofolate interconversion (one-carbon metabolism) in Clostridium cylindrosporum DSM 605.
